Butanoate metabolism - Thiorhodovibrio frisius
KEGG pathway tfri00650
Organism: Thiorhodovibrio frisius (Prokaryotes > Bacteria > other Gammaproteobacteria > Thiorhodovibrio)
Projected from a reference pathway through KEGG orthologs, so not all of it need apply to this organism.
Only part of this genome's gene assignments is listed here.
Class: Metabolism > Carbohydrate metabolism

GABA (gamma-Aminobutyrate) shunt (module M00027, partly present):
Step 1: L-Glutamate => 4-Aminobutanoate. L-Glutamate <=> 4-Aminobutanoate + CO2 (R00261, EC 4.1.1.15). Catalysed by glutamate decarboxylase: gadB (Thiofri_02960).
Step 2: 4-Aminobutanoate <=> Succinate semialdehyde. Reaction R01648 or R10178.
Step 3: Succinate semialdehyde => Succinate. Succinate semialdehyde + NAD+ + H2O <=> Succinate + NADH + H+ (R00713, EC 1.2.1.16). Catalysed by succinate-semialdehyde dehydrogenase / glutarate-semialdehyde dehydrogenase: sad (Thiofri_03238). Alternatively: Succinate semialdehyde + NADP+ + H2O <=> Succinate + NADPH + H+ (R00714, EC 1.2.1.16, 1.2.1.79). Catalysed by succinate-semialdehyde dehydrogenase / glutarate-semialdehyde dehydrogenase: sad.

Further reactions:
  Succinate <=> Fumarate. Quinone + Succinate <=> Hydroquinone + Fumarate (R02164, EC 1.3.5.1). Catalysed by succinate dehydrogenase flavoprotein subunit: frdA (Thiofri_02434), sdhA (Thiofri_03072); succinate dehydrogenase iron-sulfur subunit: frdB (Thiofri_02433), sdhB (Thiofri_03073); succinate dehydrogenase cytochrome b subunit: sdhC_1 (Thiofri_02435), sdhC_2 (Thiofri_03070); succinate dehydrogenase membrane anchor subunit: sdhD (Thiofri_03071).
  Pyruvate => (S)-2-Acetolactate. (S)-2-Acetolactate + CO2 <=> 2 Pyruvate (R00226, EC 2.2.1.6). Catalysed by acetolactate synthase I/II/III large subunit: ilvB (Thiofri_03689), ilvI (Thiofri_04199); acetolactate synthase I/III small subunit: ilvH (Thiofri_04198).
  (S)-2-Acetolactate => (R)-Acetoin. (S)-2-Acetolactate <=> (R)-Acetoin + CO2 (R02948, EC 4.1.1.5). Catalysed by acetolactate decarboxylase: alsD (Thiofri_02778).
  Pyruvate => Acetyl-CoA. 2 Reduced ferredoxin + Acetyl-CoA + CO2 + 2 H+ <=> 2 Oxidized ferredoxin + Pyruvate + CoA (R01196, EC 1.2.7.1, 1.2.7.11). Catalysed by 2-oxoglutarate/2-oxoacid ferredoxin oxidoreductase subunit alpha: korA (Thiofri_04292); 2-oxoglutarate/2-oxoacid ferredoxin oxidoreductase subunit beta: korB (Thiofri_04293); pyruvate-ferredoxin/flavodoxin oxidoreductase: nifJ (Thiofri_01572).
  Glutaconyl-1-CoA => Crotonoyl-CoA. Glutaconyl-1-CoA <=> Crotonoyl-CoA + CO2 (R03028, EC 1.3.8.6, 7.2.4.5). Catalysed by carboxybiotin decarboxylase: gcdB (Thiofri_00821).
